Organism: Prasinoderma coloniale
Source: MapMan bin assignment (PLAZA 5.0)

Factor (1):
PRCOL_00002862

Factor (1):
PRCOL_00001585

Factor (2):
PRCOL_00004175, PRCOL_00007012

Factor (1):
PRCOL_00007056

MapMan bin: Protein biosynthesis > organelle machinery > translation elongation
Identifier: 17.7.4
Parent bin: Protein biosynthesis > organelle machinery
Child terms with annotated genes: Protein biosynthesis > organelle machinery > translation elongation > elongation factor (EF-Tu) (1); Protein biosynthesis > organelle machinery > translation elongation > elongation factor (EF-Ts) (1); Protein biosynthesis > organelle machinery > translation elongation > elongation factor (EF-G) (2); Protein biosynthesis > organelle machinery > translation elongation > elongation factor (EF-P) (1)
